Medtr1g046680 targets
Medicago truncatula, PlantRegMap

Method: promoter motif matches that lie in conserved elements or pass the FunTFBS conservation filter

Targets with a functional binding site (FunTFBS) (317):
Medtr0007s0220, Medtr0015s0230, Medtr0024s0120, Medtr0026s0160, Medtr0028s0240, Medtr0036s0240, Medtr0055s0010, Medtr0242s0040, Medtr0378s0020, Medtr1g008710, Medtr1g015720, Medtr1g015740, Medtr1g026080, Medtr1g028710, Medtr1g031520, Medtr1g033090, Medtr1g033100, Medtr1g033770, Medtr1g034450, Medtr1g036420, Medtr1g043030, Medtr1g043110, Medtr1g044480, Medtr1g050670, Medtr1g050805,
Medtr1g052685, Medtr1g054670, Medtr1g059880, Medtr1g074250, Medtr1g088120, Medtr1g088260, Medtr1g095630, Medtr1g098860, Medtr1g098870, Medtr1g102360, Medtr1g102520, Medtr1g104820, Medtr1g105520, Medtr1g106100, Medtr1g106535, Medtr1g106785, Medtr1g106810, Medtr1g110360, Medtr1g114110, Medtr1g114200, Medtr2g007210, Medtr2g008550, Medtr2g009130, Medtr2g014310, Medtr2g015000,
Medtr2g016450, Medtr2g017710, Medtr2g018430, Medtr2g018900, Medtr2g021510, Medtr2g021540, Medtr2g021810, Medtr2g028240, Medtr2g028380, Medtr2g028420, Medtr2g028950, Medtr2g028970, Medtr2g029520, Medtr2g031430, Medtr2g032780, Medtr2g040150, Medtr2g042010, Medtr2g062480, Medtr2g064240, Medtr2g066940, Medtr2g067150, Medtr2g070390, Medtr2g081100, Medtr2g087890, Medtr2g091090,
Medtr2g091100, Medtr2g091105, Medtr2g091360, Medtr2g091365, Medtr2g100220, Medtr2g100480, Medtr2g101620, Medtr2g102040, Medtr2g105760, Medtr2g438800, Medtr2g449870, Medtr2g449880, Medtr2g450070, Medtr3g005295, Medtr3g006620, Medtr3g012560, Medtr3g021170, Medtr3g021180, Medtr3g023560, Medtr3g025460, Medtr3g034070, Medtr3g034370, Medtr3g034675, Medtr3g051430, Medtr3g053910,
Medtr3g061380, Medtr3g062000, Medtr3g065010, Medtr3g065410, Medtr3g065790, Medtr3g067880, Medtr3g068140, Medtr3g070850, Medtr3g072350, Medtr3g077710, Medtr3g078520, Medtr3g082130, Medtr3g086700, Medtr3g086990, Medtr3g092550, Medtr3g093430, Medtr3g097490, Medtr3g101510, Medtr3g105510, Medtr3g106290, Medtr3g106340, Medtr3g106930, Medtr3g107995, Medtr3g108960, Medtr3g110020,
Medtr3g110750, Medtr3g110860, Medtr3g113680, Medtr3g117370, Medtr3g118370, Medtr3g436150, Medtr3g461470, Medtr3g462140, Medtr3g463000, Medtr3g463020, Medtr3g465420, Medtr4g007880, Medtr4g011620, Medtr4g012780, Medtr4g021810, Medtr4g023440, Medtr4g028130, Medtr4g035930, Medtr4g037305, Medtr4g040440, Medtr4g048610, Medtr4g051450, Medtr4g055060, Medtr4g055637, Medtr4g061670,
Medtr4g065017, Medtr4g065083, Medtr4g068190, Medtr4g069200, Medtr4g071330, Medtr4g078710, Medtr4g082980, Medtr4g088350, Medtr4g088570, Medtr4g094212, Medtr4g094602, Medtr4g095280, Medtr4g097030, Medtr4g102380, Medtr4g105070, Medtr4g120430, Medtr4g124300, Medtr4g125820, Medtr4g128590, Medtr4g129065, Medtr5g005040, Medtr5g008660, Medtr5g008690, Medtr5g008705, Medtr5g013050,
Medtr5g017210, Medtr5g017600, Medtr5g021020, Medtr5g027090, Medtr5g039560, Medtr5g040710, Medtr5g042115, Medtr5g044580, Medtr5g044720, Medtr5g046440, Medtr5g049270, Medtr5g069710, Medtr5g071090, Medtr5g071720, Medtr5g075340, Medtr5g078400, Medtr5g081280, Medtr5g088170, Medtr5g093890, Medtr5g095835, Medtr5g096020, Medtr5g097060, Medtr6g003970, Medtr6g003980, Medtr6g004760,
Medtr6g015183, Medtr6g018930, Medtr6g021760, Medtr6g021970, Medtr6g022710, Medtr6g027680, Medtr6g034325, Medtr6g069860, Medtr6g071400, Medtr6g075180, Medtr6g075960, Medtr6g076200, Medtr6g083000, Medtr6g083080, Medtr6g084650, Medtr6g084750, Medtr6g084850, Medtr6g086485, Medtr6g088515, Medtr6g452950, Medtr6g463330, Medtr6g465030, Medtr6g471070, Medtr6g477820, Medtr7g006060,
Medtr7g007840, Medtr7g009940, Medtr7g010890, Medtr7g013850, Medtr7g017120, Medtr7g021080, Medtr7g029075, Medtr7g029080, Medtr7g029085, Medtr7g029350, Medtr7g030040, Medtr7g032620, Medtr7g035310, Medtr7g038710, Medtr7g045120, Medtr7g051960, Medtr7g057180, Medtr7g060270, Medtr7g061540, Medtr7g063170, Medtr7g069290, Medtr7g070450, Medtr7g072330, Medtr7g072870, Medtr7g073640,
Medtr7g077410, Medtr7g078710, Medtr7g079220, Medtr7g082190, Medtr7g082530, Medtr7g082670, Medtr7g083210, Medtr7g086500, Medtr7g092910, Medtr7g093630, Medtr7g095030, Medtr7g096160, Medtr7g096330, Medtr7g096650, Medtr7g100040, Medtr7g100325, Medtr7g101170, Medtr7g108370, Medtr7g109350, Medtr7g109720, Medtr7g112930, Medtr7g113090, Medtr7g113755, Medtr7g115130, Medtr7g116200,
Medtr7g444780, Medtr7g451410, Medtr8g005060, Medtr8g005990, Medtr8g009980, Medtr8g009990, Medtr8g011110, Medtr8g011120, Medtr8g011780, Medtr8g012410, Medtr8g012580, Medtr8g014460, Medtr8g023490, Medtr8g027855, Medtr8g031000, Medtr8g036190, Medtr8g040150, Medtr8g040160, Medtr8g044040, Medtr8g059225, Medtr8g068050, Medtr8g069515, Medtr8g073850, Medtr8g073875, Medtr8g076990,
Medtr8g078850, Medtr8g083240, Medtr8g083300, Medtr8g088160, Medtr8g089435, Medtr8g089590, Medtr8g091370, Medtr8g094905, Medtr8g097250, Medtr8g098655, Medtr8g099425, Medtr8g099600, Medtr8g102650, Medtr8g442780, Medtr8g468810, Medtr8g468820, Medtr8g469430

Targets with a motif in a conserved element (691):
Medtr4g012460, Medtr1g011710, Medtr3g077350, Medtr1g050855, Medtr4g020720, Medtr7g089400, Medtr7g069230, Medtr3g048280, Medtr5g016220, Medtr1g081180, Medtr2g072100, Medtr8g080160, Medtr4g048230, Medtr1g046350, Medtr4g088385, Medtr2g044570, Medtr0466s0020, Medtr6g009410, Medtr5g038795, Medtr1g100355, Medtr4g036110, Medtr6g086030, Medtr5g096150, Medtr1g071330, Medtr8g062140,
Medtr1g115230, Medtr6g466060, Medtr8g072670, Medtr6g075040, Medtr7g060560, Medtr7g069270, Medtr8g090095, Medtr7g101385, Medtr2g104400, Medtr8g017850, Medtr4g128210, Medtr4g011870, Medtr1g056710, Medtr1g105305, Medtr7g005460, Medtr4g102220, Medtr6g073013, Medtr2g096080, Medtr4g031230, Medtr8g090070, Medtr5g017200, Medtr5g025560, Medtr8g077570, Medtr1g064770, Medtr6g084990,
Medtr8g012730, Medtr8g106000, Medtr8g005980, Medtr7g096990, Medtr0598s0020, Medtr3g013660, Medtr5g072020, Medtr4g070530, Medtr4g094222, Medtr7g106320, Medtr2g026395, Medtr3g069990, Medtr5g029315, Medtr3g028740, Medtr4g094332, Medtr4g050460, Medtr8g085480, Medtr7g062460, Medtr3g461430, Medtr5g098300, Medtr2g082190, Medtr2g061760, Medtr2g030540, Medtr1g064560, Medtr4g119390,
Medtr8g014330, Medtr4g051420, Medtr1g106630, Medtr3g100180, Medtr1g107085, Medtr4g007500, Medtr6g035315, Medtr3g109000, Medtr7g115290, Medtr5g006300, Medtr3g498835, Medtr2g020160, Medtr3g055740, Medtr0036s0250, Medtr7g108400, Medtr2g026390, Medtr7g100860, Medtr2g019530, Medtr6g021510, Medtr4g057210, Medtr5g068650, Medtr5g017110, Medtr4g080800, Medtr1g067150, Medtr1g083850,
Medtr1g109320, Medtr4g075640, Medtr4g062470, Medtr5g088620, Medtr1g072850, Medtr3g467060, Medtr1g069490, Medtr7g084805, Medtr0027s0220, Medtr4g066010, Medtr2g077990, Medtr3g118190, Medtr4g119630, Medtr3g097120, Medtr1g040965, Medtr4g093150, Medtr1g080475, Medtr5g069230, Medtr5g090020, Medtr3g037190, Medtr3g435550, Medtr3g079925, Medtr6g038630, Medtr2g068920, Medtr2g027110,
Medtr4g089105, Medtr4g035695, Medtr8g056190, Medtr1g060470, Medtr6g005650, Medtr4g131370, Medtr8g099290, Medtr1g108520, Medtr2g084425, Medtr3g117650, Medtr5g083120, Medtr8g102160, Medtr7g056313, Medtr8g036500, Medtr6g088110, Medtr8g076300, Medtr1g045430, Medtr5g092930, Medtr5g089820, Medtr2g006380, Medtr3g114040, Medtr7g113450, Medtr4g024780, Medtr7g104320, Medtr5g088090,
Medtr2g020890, Medtr8g089420, Medtr3g109290, Medtr3g078320, Medtr8g027420, Medtr4g005160, Medtr8g069400, Medtr5g083820, Medtr8g058580, Medtr1g007220, Medtr8g077040, Medtr3g118310, Medtr4g126280, Medtr8g076340, Medtr4g089000, Medtr8g105340, Medtr1g031140, Medtr4g094218, Medtr1g008765, Medtr4g114930, Medtr5g066190, Medtr7g094900, Medtr5g095235, Medtr2g036670, Medtr1g028700,
Medtr3g104830, Medtr4g102620, Medtr3g088870, Medtr3g099370, Medtr1g021510, Medtr8g086350, Medtr3g461520, Medtr5g078360, Medtr7g093610, Medtr8g099180, Medtr1g109120, Medtr3g011670, Medtr5g076180, Medtr2g435530, Medtr8g016220, Medtr7g077000, Medtr1g083295, Medtr3g100480, Medtr5g012900, Medtr1g026100, Medtr7g077120, Medtr2g095180, Medtr4g009260, Medtr4g074000, Medtr1g032240,
Medtr6g083020, Medtr1g015780, Medtr2g007440, Medtr6g079650, Medtr1g088375, Medtr7g065050, Medtr1g046680, Medtr7g053390, Medtr7g017510, Medtr5g015090, Medtr8g094080, Medtr4g074220, Medtr2g015887, Medtr8g098970, Medtr1g033960, Medtr3g102770, Medtr8g032640, Medtr5g045910, Medtr1g098920, Medtr5g020720, Medtr2g436530, Medtr1g063350, Medtr4g020730, Medtr5g083940, Medtr3g082180,
Medtr1g015460, Medtr6g078850, Medtr6g007787, Medtr0064s0040, Medtr4g132967, Medtr7g011345, Medtr7g067380, Medtr6g092500, Medtr7g112730, Medtr7g090200, Medtr4g097540, Medtr4g129330, Medtr2g094890, Medtr3g113250, Medtr4g012490, Medtr7g103680, Medtr4g130680, Medtr1g038390, Medtr5g032350, Medtr7g106540, Medtr3g041730, Medtr3g064600, Medtr8g095450, Medtr7g104640, Medtr2g061230,
Medtr1g115430, Medtr7g113480, Medtr1g064090, Medtr1g041455, Medtr7g114930, Medtr5g096215, Medtr1g080350, Medtr6g014530, Medtr4g103650, Medtr4g073830, Medtr5g092570, Medtr2g021630, Medtr5g018910, Medtr1g057860, Medtr5g011415, Medtr4g130530, Medtr0028s0170, Medtr2g088470, Medtr1g102610, Medtr1g113960, Medtr3g465110, Medtr5g064117, Medtr4g105080, Medtr8g018320, Medtr1g092920,
Medtr7g029100, Medtr2g078770, Medtr5g082950, Medtr3g029850, Medtr5g024120, Medtr2g036170, Medtr8g033430, Medtr6g052290, Medtr7g105820, Medtr5g069690, Medtr0198s0030, Medtr6g043490, Medtr2g038500, Medtr4g086250, Medtr8g023000, Medtr1g056490, Medtr3g089170, Medtr1g028300, Medtr1g037030, Medtr4g088905, Medtr4g038330, Medtr7g084490, Medtr2g097780, Medtr3g111680, Medtr0026s0200,
Medtr0583s0010, Medtr5g066390, Medtr5g075110, Medtr4g093560, Medtr5g459450, Medtr4g057705, Medtr4g109830, Medtr2g035405, Medtr6g018300, Medtr8g027425, Medtr1g116270, Medtr5g094260, Medtr6g007727, Medtr5g008060, Medtr6g034350, Medtr1g060840, Medtr7g057540, Medtr5g020080, Medtr4g121913, Medtr7g111850, Medtr7g078330, Medtr1g096990, Medtr5g096730, Medtr0046s0180, Medtr8g099275,
Medtr4g082310, Medtr6g477900, Medtr8g088230, Medtr1g054340, Medtr1g097290, Medtr5g096570, Medtr8g107730, Medtr2g013650, Medtr4g032360, Medtr4g131380, Medtr5g033860, Medtr2g103600, Medtr8g030730, Medtr7g017520, Medtr7g091520, Medtr5g056450, Medtr2g014870, Medtr5g096420, Medtr4g085970, Medtr8g077030, Medtr1g103740, Medtr5g035820, Medtr1g092570, Medtr3g069510, Medtr4g123490,
Medtr3g027790, Medtr8g028395, Medtr4g006970, Medtr3g111300, Medtr3g116395, Medtr3g071460, Medtr1g069345, Medtr1g093720, Medtr8g079890, Medtr6g005010, Medtr3g064900, Medtr5g017420, Medtr3g079330, Medtr6g032895, Medtr5g459350, Medtr8g106640, Medtr7g406770, Medtr7g405730, Medtr3g070755, Medtr8g101730, Medtr2g014520, Medtr8g020340, Medtr3g100270, Medtr2g097650, Medtr7g084160,
Medtr8g092890, Medtr4g120400, Medtr8g072600, Medtr5g022350, Medtr5g067200, Medtr1g046770, Medtr2g027070, Medtr5g088100, Medtr3g098760, Medtr3g090150, Medtr7g114630, Medtr5g044170, Medtr7g047440, Medtr7g108875, Medtr5g077750, Medtr3g065100, Medtr7g114960, Medtr3g035720, Medtr7g117590, Medtr4g023710, Medtr5g099590, Medtr7g084265, Medtr3g104980, Medtr4g037755, Medtr7g068810,
Medtr1g021040, Medtr4g053420, Medtr1g063230, Medtr3g047950, Medtr6g086600, Medtr7g106050, Medtr5g087660, Medtr3g113070, Medtr2g069990, Medtr3g080550, Medtr7g055590, Medtr7g044770, Medtr1g041535, Medtr6g053110, Medtr4g089005, Medtr5g048010, Medtr5g020580, Medtr5g058370, Medtr2g091030, Medtr1g108690, Medtr3g083740, Medtr2g033370, Medtr1g098925, Medtr3g061050, Medtr5g026790,
Medtr2g069750, Medtr4g078190, Medtr3g098860, Medtr4g061580, Medtr3g080120, Medtr1g024025, Medtr6g087530, Medtr6g060230, Medtr7g027890, Medtr3g031200, Medtr4g062550, Medtr8g007445, Medtr4g064820, Medtr8g088720, Medtr1g085930, Medtr3g080060, Medtr1g094260, Medtr4g071120, Medtr1g103240, Medtr5g080330, Medtr2g089315, Medtr8g096700, Medtr3g010100, Medtr7g076905, Medtr1g044225,
Medtr3g093040, Medtr7g086350, Medtr7g110730, Medtr0035s0050, Medtr4g012950, Medtr2g027780, Medtr5g088590, Medtr4g121840, Medtr4g006250, Medtr7g088210, Medtr6g034055, Medtr7g023760, Medtr0279s0010, Medtr6g078940, Medtr4g415290, Medtr1g107185, Medtr7g029405, Medtr0082s0160, Medtr3g098560, Medtr3g096800, Medtr2g019990, Medtr7g406760, Medtr3g013910, Medtr3g096450, Medtr0022s0200,
Medtr5g011780, Medtr7g015100, Medtr1g032100, Medtr3g063040, Medtr5g063730, Medtr1g007230, Medtr4g072070, Medtr5g091650, Medtr5g049190, Medtr5g032060, Medtr1g091420, Medtr7g087110, Medtr3g088510, Medtr8g059015, Medtr1g072795, Medtr0026s0190, Medtr8g066097, Medtr5g043605, Medtr4g070930, Medtr4g074640, Medtr7g451720, Medtr3g114675, Medtr1g018090, Medtr4g132090, Medtr5g032650,
Medtr8g091510, Medtr3g114850, Medtr3g103220, Medtr7g064810, Medtr1g070265, Medtr7g092840, Medtr7g060340, Medtr4g126270, Medtr5g012400, Medtr7g087610, Medtr1g040775, Medtr3g030400, Medtr4g083130, Medtr1g099220, Medtr4g075120, Medtr3g071540, Medtr1g015010, Medtr4g021610, Medtr1g106000, Medtr4g075230, Medtr3g090120, Medtr2g093650, Medtr7g085690, Medtr8g078480, Medtr7g113350,
Medtr8g032570, Medtr4g079440, Medtr6g065150, Medtr8g076830, Medtr1g077160, Medtr7g079600, Medtr3g117640, Medtr2g019150, Medtr7g108945, Medtr2g028900, Medtr1g083480, Medtr8g092590, Medtr1g083995, Medtr2g029230, Medtr8g099365, Medtr7g090150, Medtr4g112530, Medtr7g081660, Medtr8g097200, Medtr4g084160, Medtr2g090270, Medtr6g043480, Medtr8g051670, Medtr2g105900, Medtr4g131205,
Medtr1g093160, Medtr8g080650, Medtr7g106090, Medtr7g088720, Medtr4g097480, Medtr1g094030, Medtr7g112920, Medtr6g464330, Medtr3g078190, Medtr8g087470, Medtr1g040770, Medtr5g093000, Medtr4g052000, Medtr4g014250, Medtr4g005050, Medtr1g030380, Medtr7g102590, Medtr7g105220, Medtr1g111180, Medtr3g463080, Medtr1g096430, Medtr6g034755, Medtr4g026550, Medtr7g113405, Medtr8g464900,
Medtr0012s0110, Medtr7g099160, Medtr3g112380, Medtr2g097910, Medtr4g065103, Medtr1g097580, Medtr7g105230, Medtr5g088140, Medtr4g071880, Medtr8g085810, Medtr3g456030, Medtr1g008530, Medtr8g068855, Medtr8g072000, Medtr5g021100, Medtr2g461940, Medtr8g021130, Medtr4g131200, Medtr8g098605, Medtr3g061590, Medtr2g099570, Medtr2g039370, Medtr1g007440, Medtr7g015190, Medtr3g088820,
Medtr4g074700, Medtr3g099170, Medtr3g061390, Medtr2g105570, Medtr5g091640, Medtr3g085290, Medtr8g099280, Medtr4g117540, Medtr5g023610, Medtr1g061850, Medtr3g077580, Medtr5g094990, Medtr8g076590, Medtr7g058760, Medtr4g063905, Medtr5g018190, Medtr4g072780, Medtr3g006640, Medtr5g089080, Medtr4g074870, Medtr2g102760, Medtr7g114900, Medtr4g115930, Medtr1g105980, Medtr1g058210,
Medtr1g081570, Medtr3g106710, Medtr1g009570, Medtr7g114220, Medtr3g088040, Medtr1g063240, Medtr3g115560, Medtr8g022310, Medtr4g059790, Medtr6g053140, Medtr2g007930, Medtr8g099510, Medtr5g012790, Medtr5g488180, Medtr2g089665, Medtr0599s0010, Medtr3g036100, Medtr1g060830, Medtr0082s0230, Medtr2g031770, Medtr1g081420, Medtr2g094960, Medtr7g022420, Medtr4g050300, Medtr8g071090,
Medtr4g133530, Medtr1g103180, Medtr5g009840, Medtr5g096670, Medtr5g077080, Medtr3g109870, Medtr2g099710, Medtr4g023670, Medtr1g031470, Medtr7g033690, Medtr8g075460, Medtr4g094355, Medtr3g099200, Medtr7g117595, Medtr3g065440, Medtr1g050328, Medtr1g084780, Medtr4g102890, Medtr4g057340, Medtr2g010370, Medtr3g109655, Medtr1g061860, Medtr0536s0030, Medtr3g085840, Medtr8g038480,
Medtr5g067730, Medtr1g093100, Medtr8g090330, Medtr7g079650, Medtr8g088620, Medtr5g020810, Medtr8g073305, Medtr6g086915, Medtr5g011930, Medtr3g034810, Medtr5g028590, Medtr2g016160, Medtr5g022440, Medtr2g093050, Medtr3g085630, Medtr6g011490
